Organism: Lysobacter enzymogenes M497-1, genome GCF_002355975.1 (Gammaproteobacteria); 8 of 12 orthologous groups of one pathway present.

- AtpA, FoF1-type ATP synthase, alpha subunit (COG0056; EC 7.1.2.2): LEN_RS21060 (WP_096380832.1, 516 aa)
  ATP + H2O + 4 H(+)(in) = ADP + phosphate + 5 H(+)(out)
- AtpD, FoF1-type ATP synthase, beta subunit (COG0055; EC 7.1.2.2): LEN_RS21050 (WP_074873521.1, 478 aa)
  ATP + H2O + 4 H(+)(in) = ADP + phosphate + 5 H(+)(out)
- AtpG, FoF1-type ATP synthase, gamma subunit (COG0224; EC 7.1.2.2): LEN_RS21055 (WP_074873523.1, 287 aa)
  ATP + H2O + 4 H(+)(in) = ADP + phosphate + 5 H(+)(out)
- AtpH, FoF1-type ATP synthase, delta subunit (COG0712; EC 7.1.2.2): LEN_RS21065 (WP_074873527.1, 175 aa)
  ATP + H2O + 4 H(+)(in) = ADP + phosphate + 5 H(+)(out)
- AtpC, FoF1-type ATP synthase, epsilon subunit (COG0355; EC 7.1.2.2): LEN_RS21045 (WP_074873519.1, 141 aa)
  ATP + H2O + 4 H(+)(in) = ADP + phosphate + 5 H(+)(out)
- AtpB, FoF1-type ATP synthase, membrane subunit a (COG0356; EC 7.1.2.2): LEN_RS21080 (WP_074873617.1, 276 aa)
  ATP + H2O + 4 H(+)(in) = ADP + phosphate + 5 H(+)(out)
- AtpF, FoF1-type ATP synthase, membrane subunit b or b' (COG0711; EC 7.1.2.2): LEN_RS21070 (WP_074873529.1, 156 aa)
  ATP + H2O + 4 H(+)(in) = ADP + phosphate + 5 H(+)(out)
- AtpE, FoF1-type ATP synthase, membrane subunit c/Archaeal/vacuolar-type H+-ATPase, subunit K (COG0636; EC 7.1.2.2): LEN_RS21075 (WP_057946213.1, 93 aa)
  ATP + H2O + 4 H(+)(in) = ADP + phosphate + 5 H(+)(out)
Not found in this genome: AtpI (COG3312), AtpZ (COG5336), Atp1 (COG5756), AtpR (COG5757)

Pathway or system: FoF1-type ATP synthase.
